Organism: Photobacterium proteolyticum. Proteins placed by automatic annotation (unreviewed entries).

Sub-pathway: S-methyl-5-thio-alpha-D-ribose 1-phosphate from S-methyl-5'-thioadenosine (hydrolase route)
Step 1 of 2: adenosylhomocysteine nucleosidase (EC 3.2.2.9); methylthioadenosine nucleosidase (EC 3.2.2.16). Genes: mtnN (BIT28_01590, A0A1Q9GY03)
  S-methyl-5'-thioadenosine + H2O = 5-(methylsulfanyl)-D-ribose + adenine [RHEA:13617]
  5'-deoxyadenosine + H2O = 5-deoxy-D-ribose + adenine [RHEA:29859]
  S-adenosyl-L-homocysteine + H2O = S-(5-deoxy-D-ribos-5-yl)-L-homocysteine + adenine [RHEA:17805]

Pathway: L-methionine biosynthesis via salvage pathway (amino-acid biosynthesis) in Photobacterium proteolyticum.
